Pentose phosphate pathway in Desulfolithobacter dissulfuricans GF1

Genome GCF_025998535.1 (Thermodesulfobacteriota); 6 of 8 orthologous groups present.

- Zwf, Glucose-6-phosphate dehydrogenase (COG0364; EC 1.1.1.49): GF1_RS05710 (WP_267928674.1, 488 aa)
  D-glucose 6-phosphate + NADP(+) = 6-phospho-D-glucono-1,5-lactone + NADPH + H(+)
- Pgl, 6-phosphogluconolactonase (COG0363; EC 3.1.1.31): GF1_RS05705 (WP_267928673.1, 232 aa)
  6-phospho-D-glucono-1,5-lactone + H2O = 6-phospho-D-gluconate + H(+)
- Rpe, Ribulose-5-phosphate 3-epimerase (COG0036; EC 5.1.3.1): GF1_RS12855 (WP_267926952.1, 220 aa)
  D-ribulose 5-phosphate = D-xylulose 5-phosphate
- RpiB, Ribose 5-phosphate isomerase B (COG0698; EC 5.3.1.6): GF1_RS05140 (WP_267928557.1, 141 aa)
  aldehydo-D-ribose 5-phosphate = D-ribulose 5-phosphate
- TktA, Transketolase (COG0021; EC 2.2.1.1): GF1_RS06780 (WP_267928868.1, 643 aa)
  D-sedoheptulose 7-phosphate + D-glyceraldehyde 3-phosphate = aldehydo-D-ribose 5-phosphate + D-xylulose 5-phosphate
- TalB, Transaldolase (COG0176; EC 2.2.1.2): GF1_RS15865 (WP_267927530.1, 214 aa)
  D-sedoheptulose 7-phosphate + D-glyceraldehyde 3-phosphate = D-erythrose 4-phosphate + beta-D-fructose 6-phosphate
Not found in this genome: Gnd (COG0362), RpiA (COG0120)
